NADH repair (prokaryotes)

Organism: Lactococcus lactis 1064-C11
Source: Lactococcus_lactis_1064_C11_PGDB PathoLogic 1.0 (computationally predicted pathway/genome database)

Reaction steps:
1. NADH + H2O => (R)-NADHX (RXN-12754; spontaneous)
2. (R)-NADHX => (S)-NADHX (EC 5.1.99.6; RXN-12752)
   no enzyme is linked to this step in the database
3. NADH + H2O => (S)-NADHX (RXN-12753; spontaneous)
4. (S)-NADHX + ADP => H+ + NADH + AMP + phosphate (EC 4.2.1.136; RXN0-6727)
   enzyme: ADP-dependent (S)-NAD(P)H-hydrate dehydratase, encoded by nnrD (PPHIGDPK_01087)
   follows step 2

Genes (1): nnrD

Identifier: PWY-6938-1
Pathway class: Generation of Precursor Metabolites and Energy
Evidence: computational
